A KEGG organism pathway
Organism: Hymenobacter sp. PAMC 26628 (Prokaryotes > Bacteria > Bacteroidota > Hymenobacter)
Genes are placed on KEGG's reference pathway by orthology. The organism may not use every step.

## Reactions
- di-trans,poly-cis-Undecaprenyl diphosphate => di-trans,poly-cis-Undecaprenyl phosphate. di-trans,poly-cis-Undecaprenyl diphosphate + H2O <=> di-trans,poly-cis-Undecaprenyl phosphate + Orthophosphate (R05627, EC 3.6.1.27). Catalysed by undecaprenyl-diphosphatase: AXW84_15650; undecaprenyl-diphosphatase: AXW84_09695.
- UDP-N-acetyl-D-glucosamine + di-trans,poly-cis-Undecaprenyl phosphate => N-Acetyl-alpha-D-glucosaminyl-diphospho-ditrans,octacis-undecaprenol. UDP-N-acetyl-D-glucosamine + di-trans,poly-cis-Undecaprenyl phosphate <=> N-Acetyl-alpha-D-glucosaminyl-diphospho-ditrans,octacis-undecaprenol + UMP (R12859, EC 2.7.8.33). Catalysed by UDP-GlcNAc:undecaprenyl-phosphate/decaprenyl-phosphate GlcNAc-1-phosphate transferase: AXW84_19470.
- N-Acetyl-alpha-D-glucosaminyl-diphospho-ditrans,octacis-undecaprenol + UDP-N-acetyl-D-mannosamine => N-Acetyl-beta-D-mannosaminyl-(1->4)-N-acetyl-alpha-D-glucosaminyl-diphospho-ditrans,octacis-undecaprenol. UDP-N-acetyl-D-mannosamine + N-Acetyl-alpha-D-glucosaminyl-diphospho-ditrans,octacis-undecaprenol <=> N-Acetyl-beta-D-mannosaminyl-(1->4)-N-acetyl-alpha-D-glucosaminyl-diphospho-ditrans,octacis-undecaprenol + UDP (R06129, EC 2.4.1.187). Catalysed by N-acetylglucosaminyldiphosphoundecaprenol N-acetyl-beta-D-mannosaminyltransferase: AXW84_22595.

This pathway is Teichoic acid biosynthesis - Hymenobacter sp. PAMC 26628.
KEGG pathway hyz00552
Class: Metabolism > Glycan biosynthesis and metabolism
